L-arginine biosynthesis in Sulfuriferula nivalis

Class: Amino-acid biosynthesis. Proteins placed by automatic annotation (unreviewed entries).

Sub-pathway: N(2)-acetyl-L-ornithine from L-glutamate
Step 1 of 4: amino-acid N-acetyltransferase (EC 2.3.1.1). Genes: argA (SFSGTM_31330, A0A809RLY2)
  L-glutamate + acetyl-CoA = N-acetyl-L-glutamate + CoA + H(+) [RHEA:24292]
Step 1 of 4: amino-acid N-acetyltransferase (EC 2.3.1.1); glutamate N-acetyltransferase (EC 2.3.1.35). Genes: argJ (SFSGTM_02640, A0A809RD26)
  L-glutamate + acetyl-CoA = N-acetyl-L-glutamate + CoA + H(+) [RHEA:24292]
  N(2)-acetyl-L-ornithine + L-glutamate = N-acetyl-L-glutamate + L-ornithine [RHEA:15349]
Step 2 of 4: acetylglutamate kinase (EC 2.7.2.8). Genes: argB (SFSGTM_31240, A0A809RLH5)
  N-acetyl-L-glutamate + ATP = N-acetyl-L-glutamyl 5-phosphate + ADP [RHEA:14629]
Step 3 of 4: N-acetyl-gamma-glutamyl-phosphate reductase (EC 1.2.1.38). Genes: argC (SFSGTM_29050, A0A809SFE7)
  N-acetyl-L-glutamate 5-semialdehyde + phosphate + NADP(+) = N-acetyl-L-glutamyl 5-phosphate + NADPH + H(+) [RHEA:21588]
Step 4 of 4: acetylornithine transaminase (EC 2.6.1.11). Genes: argD (SFSGTM_07800, A0A809S893)
  N(2)-acetyl-L-ornithine + 2-oxoglutarate = N-acetyl-L-glutamate 5-semialdehyde + L-glutamate [RHEA:18049]

Sub-pathway: carbamoyl phosphate from bicarbonate
Step 1 of 1: carbamoyl-phosphate synthase (glutamine-hydrolyzing) (EC 6.3.5.5). Genes: carA (SFSGTM_25430, A0A809RK29)
  hydrogencarbonate + L-glutamine + 2 ATP + H2O = carbamoyl phosphate + L-glutamate + 2 ADP + phosphate + 2 H(+) [RHEA:18633]
  L-glutamine + H2O = L-glutamate + NH4(+) [RHEA:15889]
Step 1 of 1: carbamoyl-phosphate synthase (glutamine-hydrolyzing) (EC 6.3.5.5); carbamoyl-phosphate synthase (ammonia) (EC 6.3.4.16). Genes: carB (SFSGTM_25420, A0A809RM11)
  hydrogencarbonate + L-glutamine + 2 ATP + H2O = carbamoyl phosphate + L-glutamate + 2 ADP + phosphate + 2 H(+) [RHEA:18633]
  hydrogencarbonate + NH4(+) + 2 ATP = carbamoyl phosphate + 2 ADP + phosphate + 2 H(+) [RHEA:18029]

Sub-pathway: L-arginine from L-ornithine and carbamoyl phosphate
Step 1 of 3: ornithine carbamoyltransferase (EC 2.1.3.3). Genes: argF (SFSGTM_07810, A0A809S7W1)
  carbamoyl phosphate + L-ornithine = L-citrulline + phosphate + H(+) [RHEA:19513]
Step 2 of 3: argininosuccinate synthase (EC 6.3.4.5). Genes: argG (SFSGTM_07820, A0A809RGT5)
  L-citrulline + L-aspartate + ATP = 2-(N(omega)-L-arginino)succinate + AMP + diphosphate + H(+) [RHEA:10932]
Step 3 of 3: argininosuccinate lyase (EC 4.3.2.1). Genes: argH_1 (SFSGTM_27690, A0A809RT47), argH_2 (SFSGTM_32210, A0A809SB68)
  2-(N(omega)-L-arginino)succinate = fumarate + L-arginine [RHEA:24020]
